Organism: Arabidopsis thaliana
Source: MapMan bin assignment (MapMan store resource 532)

Trimethylguanosine synthase (3):
AT1G30545, AT1G30550, AT1G45231

MapMan bin: RNA processing > RNA modification > RNA 5'-end processing > RNA cap hypermethylation
Identifier: 16.2.1.4
Parent bin: RNA processing > RNA modification > RNA 5'-end processing
Child terms with annotated genes: RNA processing > RNA modification > RNA 5'-end processing > RNA cap hypermethylation > trimethylguanosine synthase (TGS1) (3)
